Purine metabolism - Sphaerotilus microaerophilus
KEGG pathway smio00230
Organism: Sphaerotilus microaerophilus (Prokaryotes > Bacteria > Betaproteobacteria > Sphaerotilus)
Projected from a reference pathway through KEGG orthologs, so not all of it need apply to this organism.
Class: Metabolism > Nucleotide metabolism

De novo purine biosynthesis, PRPP + glutamine => IMP (module M00048, complete in this genome):
(1) 5-Phospho-alpha-D-ribose 1-diphosphate + L-Glutamine => 5-Phosphoribosylamine. 5-Phosphoribosylamine + Diphosphate + L-Glutamate <=> L-Glutamine + 5-Phospho-alpha-D-ribose 1-diphosphate + H2O (R01072, EC 2.4.2.14). Catalysed by amidophosphoribosyltransferase: purF (CATMQ487_21900).
(2) 5-Phosphoribosylamine => 5'-Phosphoribosylglycinamide. ATP + 5-Phosphoribosylamine + Glycine <=> ADP + Orthophosphate + 5'-Phosphoribosylglycinamide (R04144, EC 6.3.4.13). Catalysed by phosphoribosylamine---glycine ligase: purD (CATMQ487_29010).
(3) 5'-Phosphoribosylglycinamide => 5'-Phosphoribosyl-N-formylglycinamide. 10-Formyltetrahydrofolate + 5'-Phosphoribosylglycinamide <=> Tetrahydrofolate + 5'-Phosphoribosyl-N-formylglycinamide (R04325, EC 2.1.2.2). Catalysed by phosphoribosylglycinamide formyltransferase 1: purN (CATMQ487_44910). Alternatively: Formate + ATP + 5'-Phosphoribosylglycinamide <=> ADP + Orthophosphate + 5'-Phosphoribosyl-N-formylglycinamide (R06974, EC 6.3.1.21). Catalysed by phosphoribosylglycinamide formyltransferase 2: purT (CATMQ487_35140).
(4) 5'-Phosphoribosyl-N-formylglycinamide => 2-(Formamido)-N1-(5'-phosphoribosyl)acetamidine. ATP + 5'-Phosphoribosyl-N-formylglycinamide + L-Glutamine + H2O <=> ADP + Orthophosphate + 2-(Formamido)-N1-(5'-phosphoribosyl)acetamidine + L-Glutamate (R04463, EC 6.3.5.3). Catalysed by phosphoribosylformylglycinamidine synthase: purL (CATMQ487_26220).
(5) 2-(Formamido)-N1-(5'-phosphoribosyl)acetamidine => Aminoimidazole ribotide. ATP + 2-(Formamido)-N1-(5'-phosphoribosyl)acetamidine <=> ADP + Orthophosphate + Aminoimidazole ribotide (R04208, EC 6.3.3.1). Catalysed by phosphoribosylformylglycinamidine cyclo-ligase: CATMQ487_33400.
(6) Aminoimidazole ribotide => 5-Carboxyamino-1-(5-phospho-D-ribosyl)imidazole. ATP + Aminoimidazole ribotide + HCO3- <=> ADP + Orthophosphate + 5-Carboxyamino-1-(5-phospho-D-ribosyl)imidazole (R07404, EC 6.3.4.18). Catalysed by 5-(carboxyamino)imidazole ribonucleotide synthase: purK (CATMQ487_00540).
(7) 5-Carboxyamino-1-(5-phospho-D-ribosyl)imidazole <=> 1-(5-Phospho-D-ribosyl)-5-amino-4-imidazolecarboxylate (R07405, EC 5.4.99.18). Catalysed by 5-(carboxyamino)imidazole ribonucleotide mutase: purE (CATMQ487_00530).
(8) 1-(5-Phospho-D-ribosyl)-5-amino-4-imidazolecarboxylate <=> 1-(5'-Phosphoribosyl)-5-amino-4-(N-succinocarboxamide)-imidazole. ATP + 1-(5-Phospho-D-ribosyl)-5-amino-4-imidazolecarboxylate + L-Aspartate <=> ADP + Orthophosphate + 1-(5'-Phosphoribosyl)-5-amino-4-(N-succinocarboxamide)-imidazole (R04591, EC 6.3.2.6). Catalysed by phosphoribosylaminoimidazole-succinocarboxamide synthase: purC (CATMQ487_00500).
(9) 1-(5'-Phosphoribosyl)-5-amino-4-(N-succinocarboxamide)-imidazole <=> 1-(5'-Phosphoribosyl)-5-amino-4-imidazolecarboxamide. 1-(5'-Phosphoribosyl)-5-amino-4-(N-succinocarboxamide)-imidazole <=> Fumarate + 1-(5'-Phosphoribosyl)-5-amino-4-imidazolecarboxamide (R04559, EC 4.3.2.2). Catalysed by adenylosuccinate lyase: purB (CATMQ487_05000).
(10) 1-(5'-Phosphoribosyl)-5-amino-4-imidazolecarboxamide => 1-(5'-Phosphoribosyl)-5-formamido-4-imidazolecarboxamide. 10-Formyltetrahydrofolate + 1-(5'-Phosphoribosyl)-5-amino-4-imidazolecarboxamide <=> Tetrahydrofolate + 1-(5'-Phosphoribosyl)-5-formamido-4-imidazolecarboxamide (R04560, EC 2.1.2.3). Catalysed by phosphoribosylaminoimidazolecarboxamide formyltransferase / IMP cyclohydrolase: purH (CATMQ487_12090).
(11) 1-(5'-Phosphoribosyl)-5-formamido-4-imidazolecarboxamide <=> IMP. IMP + H2O <=> 1-(5'-Phosphoribosyl)-5-formamido-4-imidazolecarboxamide (R01127, EC 3.5.4.10). Catalysed by phosphoribosylaminoimidazolecarboxamide formyltransferase / IMP cyclohydrolase: purH.

Guanine ribonucleotide biosynthesis, IMP => GDP,GTP (module M00050, complete in this genome):
(1) IMP => Xanthosine 5'-phosphate. IMP + NAD+ + H2O <=> Xanthosine 5'-phosphate + NADH + H+ (R01130, EC 1.1.1.205). Catalysed by IMP dehydrogenase: guaB (CATMQ487_26070).
(2) Xanthosine 5'-phosphate => GMP. ATP + Xanthosine 5'-phosphate + Ammonia <=> AMP + Diphosphate + GMP (R01230, EC 6.3.5.2). Catalysed by GMP synthase (glutamine-hydrolysing): guaA (CATMQ487_26100). Alternatively: ATP + Xanthosine 5'-phosphate + L-Glutamine + H2O <=> AMP + Diphosphate + GMP + L-Glutamate (R01231, EC 6.3.5.2). Catalysed by GMP synthase (glutamine-hydrolysing): guaA.
(3) GMP <=> GDP. ATP + GMP <=> ADP + GDP (R00332, EC 2.7.4.8). Catalysed by guanylate kinase: gmk (CATMQ487_45040).
(4) GDP <=> GTP. ATP + GDP <=> ADP + GTP (R00330, EC 2.7.4.6). Catalysed by nucleoside-diphosphate kinase: ndk (CATMQ487_36960).

Adenine ribonucleotide biosynthesis, IMP => ADP,ATP (module M00049, complete in this genome):
(1) IMP => N6-(1,2-Dicarboxyethyl)-AMP. GTP + IMP + L-Aspartate <=> GDP + Orthophosphate + N6-(1,2-Dicarboxyethyl)-AMP (R01135, EC 6.3.4.4). Catalysed by adenylosuccinate synthase: purA (CATMQ487_36810).
(2) N6-(1,2-Dicarboxyethyl)-AMP => AMP. N6-(1,2-Dicarboxyethyl)-AMP <=> Fumarate + AMP (R01083, EC 4.3.2.2). Catalysed by adenylosuccinate lyase: purB.
(3) AMP <=> ADP. ATP + AMP <=> 2 ADP (R00127, EC 2.7.4.3). Catalysed by adenylate kinase: adK (CATMQ487_35010).
(4) ADP <=> ATP. ATP + NDP <=> ADP + Nucleoside triphosphate (R00331, EC 2.7.4.6). Catalysed by nucleoside-diphosphate kinase: ndk.

Deoxyribonucleotide biosynthesis, ADP/GDP/CDP/UDP => dATP/dGTP/dCTP/dUTP (module M00053, partly present):
(1) ADP => dADP. dADP + Thioredoxin disulfide + H2O <=> Thioredoxin + ADP (R02017, EC 1.17.4.1). Catalysed by ribonucleoside-diphosphate reductase alpha chain: CATMQ487_06280.
(2) dADP <=> dATP. ATP + dADP <=> ADP + dATP (R01137, EC 2.7.4.6). Catalysed by nucleoside-diphosphate kinase: ndk.
(3) New starting compound: GDP => dGDP. dGDP + Thioredoxin disulfide + H2O <=> GDP + Thioredoxin (R02019, EC 1.17.4.1). Catalysed by ribonucleoside-diphosphate reductase alpha chain: CATMQ487_06280.
(4) dGDP <=> dGTP. ATP + dGDP <=> ADP + dGTP (R01857, EC 2.7.4.6). Catalysed by nucleoside-diphosphate kinase: ndk.
(5) New starting compound: CDP => dCDP. dCDP + Thioredoxin disulfide + H2O <=> Thioredoxin + CDP (R02024, EC 1.17.4.1). Catalysed by ribonucleoside-diphosphate reductase alpha chain: CATMQ487_06280.
(6) dCDP => dCTP. ATP + dCDP <=> ADP + dCTP (R02326, EC 2.7.4.6). Catalysed by nucleoside-diphosphate kinase: ndk.
(7) New starting compound: UDP => dUDP. dUDP + Thioredoxin disulfide + H2O <=> Thioredoxin + UDP (R02018, EC 1.17.4.1). Catalysed by ribonucleoside-diphosphate reductase alpha chain: CATMQ487_06280.
(8) dUDP => dUTP. ATP + dUDP <=> ADP + dUTP (R02331, EC 2.7.4.6). Catalysed by nucleoside-diphosphate kinase: ndk.

Adenine ribonucleotide degradation, AMP => Urate (module M00958, partly present):
(1) AMP => IMP. Reaction R00181. No gene is listed for this step.
(2) IMP => Inosine. IMP + H2O <=> Inosine + Orthophosphate (R01126, EC 3.1.3.5). Catalysed by 5'/3'-nucleotidase: surE (CATMQ487_24690).
(3) From the substrate of step 1: AMP => Adenosine. AMP + H2O <=> Adenosine + Orthophosphate (R00183, EC 3.1.3.5). Catalysed by 5'/3'-nucleotidase: surE.
(4) Adenosine => Inosine. Adenosine + H2O <=> Inosine + Ammonia (R01560, EC 3.5.4.4). Catalysed by purine-nucleoside/S-methyl-5'-thioadenosine phosphorylase / adenosine deaminase: CATMQ487_34620.
(5) Inosine <=> Hypoxanthine. Inosine + Orthophosphate <=> Hypoxanthine + alpha-D-Ribose 1-phosphate (R01863, EC 2.4.2.1). Catalysed by purine-nucleoside/S-methyl-5'-thioadenosine phosphorylase / adenosine deaminase: CATMQ487_34620; purine/pyrimidine-nucleoside phosphorylase: CATMQ487_43870.
(6) Hypoxanthine => Xanthine. Reaction R01768 or R01769. No gene is listed for this step.
(7) Xanthine => Urate. Reaction R02103 or R02107. No gene is listed for this step.

Guanine ribonucleotide degradation, GMP => Urate (module M00959, partly present):
(1) GMP => Guanosine. GMP + H2O <=> Guanosine + Orthophosphate (R01227, EC 3.1.3.5). Catalysed by 5'/3'-nucleotidase: surE.
(2) Guanosine <=> Guanine. Guanosine + Orthophosphate <=> Guanine + alpha-D-Ribose 1-phosphate (R02147, EC 2.4.2.1). Catalysed by purine-nucleoside/S-methyl-5'-thioadenosine phosphorylase / adenosine deaminase: CATMQ487_34620; purine/pyrimidine-nucleoside phosphorylase: CATMQ487_43870.
(3) Guanine => Xanthine. Reaction R01676. No gene is listed for this step.
(4) Xanthine => Urate. Reaction R02103 or R02107. No gene is listed for this step.

Further reactions:
* D-Ribose 5-phosphate => 5-Phospho-alpha-D-ribose 1-diphosphate. ATP + D-Ribose 5-phosphate <=> AMP + 5-Phospho-alpha-D-ribose 1-diphosphate (R01049, EC 2.7.6.1). Catalysed by ribose-phosphate pyrophosphokinase: CATMQ487_04570, CATMQ487_09600, prsA (CATMQ487_10830).
* 1-(5'-Phosphoribosyl)-5-amino-4-imidazolecarboxamide <=> 5-Amino-4-imidazolecarboxyamide. 1-(5'-Phosphoribosyl)-5-amino-4-imidazolecarboxamide + Diphosphate <=> 5-Amino-4-imidazolecarboxyamide + 5-Phospho-alpha-D-ribose 1-diphosphate (R04378, EC 2.4.2.7). Catalysed by adenine phosphoribosyltransferase: apt (CATMQ487_06290).
* AMP => Adenine. AMP + H2O <=> Adenine + D-Ribose 5-phosphate (R00182, EC 3.2.2.4). Catalysed by AMP nucleosidase: amn (CATMQ487_08650).
* Adenine => Hypoxanthine. Adenine + H2O <=> Hypoxanthine + Ammonia (R01244, EC 3.5.4.2). Catalysed by adenine deaminase: add (CATMQ487_47870).
* dAMP <=> dADP. ATP + dAMP <=> ADP + dADP (R01547, EC 2.7.4.3). Catalysed by adenylate kinase: adK.
* dAMP <=> Deoxyadenosine. dAMP + H2O <=> Deoxyadenosine + Orthophosphate (R02088, EC 3.1.3.5). Catalysed by 5'/3'-nucleotidase: surE.
* AMP <=> Adenine. AMP + Diphosphate <=> Adenine + 5-Phospho-alpha-D-ribose 1-diphosphate (R00190, EC 2.4.2.7). Catalysed by adenine phosphoribosyltransferase: apt.
* Adenosine <=> AMP. ATP + Adenosine <=> ADP + AMP (R00185, EC 2.7.1.20). Catalysed by adenosine kinase: CATMQ487_00730.
* Adenosine <=> Adenine. Adenosine + Orthophosphate <=> Adenine + alpha-D-Ribose 1-phosphate (R01561, EC 2.4.2.1). Catalysed by purine-nucleoside/S-methyl-5'-thioadenosine phosphorylase / adenosine deaminase: CATMQ487_34620; purine/pyrimidine-nucleoside phosphorylase: CATMQ487_43870.
* Xanthosine 5'-phosphate => Xanthosine. Xanthosine 5'-phosphate + H2O <=> Xanthosine + Orthophosphate (R02719, EC 3.1.3.5). Catalysed by 5'/3'-nucleotidase: surE.
* Xanthosine <=> Xanthine. Xanthosine + Orthophosphate <=> Xanthine + alpha-D-Ribose 1-phosphate (R02297, EC 2.4.2.1). Catalysed by purine/pyrimidine-nucleoside phosphorylase: CATMQ487_43870.
* Urea => HCO3- + Ammonia. Urea + 2 H2O <=> HCO3- + 2 Ammonia (R13420, EC 3.5.1.5). Catalysed by urease subunit alpha: ureC (CATMQ487_40610); urease subunit beta: ureB (CATMQ487_40600); urease subunit gamma: ureA (CATMQ487_40590).
* P1,P4-Bis(5'-adenosyl)tetraphosphate => ADP. P1,P4-Bis(5'-adenosyl)tetraphosphate + H2O <=> 2 ADP (R00125, EC 3.6.1.41). Catalysed by bis(5'-nucleosyl)-tetraphosphatase (symmetrical): apaH (CATMQ487_18970).
* ATP => 3',5'-Cyclic AMP. ATP <=> 3',5'-Cyclic AMP + Diphosphate (R00089, EC 4.6.1.1). Catalysed by adenylate cyclase: CATMQ487_35130.
* GMP => IMP. IMP + Ammonia + NADP+ <=> GMP + NADPH + H+ (R01134, EC 1.7.1.7). Catalysed by GMP reductase: guaC (CATMQ487_38090).
* dGTP => dGMP. dGTP + H2O <=> dGMP + Diphosphate (R01855, EC 3.6.1.-). Catalysed by XTP/dITP diphosphohydrolase: CATMQ487_45090.
* dGMP <=> Deoxyguanosine. dGMP + H2O <=> Deoxyguanosine + Orthophosphate (R01968, EC 3.1.3.5). Catalysed by 5'/3'-nucleotidase: surE.
* dGMP <=> dGDP. ATP + dGMP <=> ADP + dGDP (R02090, EC 2.7.4.8). Catalysed by guanylate kinase: gmk.
* N6-Succino-2-amino-2'-deoxyadenylate => dZMP. N6-Succino-2-amino-2'-deoxyadenylate <=> dZMP + Fumarate (R12851, EC 4.3.2.2). Catalysed by adenylosuccinate lyase: purB.
* dZMP => dZDP. dZMP + ATP <=> dZDP + ADP (R12852, EC 2.7.4.8). Catalysed by guanylate kinase: gmk.
* dZDP => dZTP. dZDP + ATP <=> dZTP + ADP (R12853, EC 2.7.4.6). Catalysed by nucleoside-diphosphate kinase: ndk.
* dGTP => Deoxyguanosine. dGTP + H2O <=> Deoxyguanosine + Triphosphate (R01856, EC 3.1.5.1). Catalysed by dGTPase: CATMQ487_13840.
* GTP => Guanosine 3'-diphosphate 5'-triphosphate. ATP + GTP <=> AMP + Guanosine 3'-diphosphate 5'-triphosphate (R00429, EC 2.7.6.5). Catalysed by GTP pyrophosphokinase: relA (CATMQ487_26730); GTP diphosphokinase / guanosine-3',5'-bis(diphosphate) 3'-diphosphatase: CATMQ487_45020.
* Guanosine 3'-diphosphate 5'-triphosphate <=> Guanosine 3',5'-bis(diphosphate). Guanosine 3'-diphosphate 5'-triphosphate + H2O <=> Guanosine 3',5'-bis(diphosphate) + Orthophosphate (R03409, EC 3.6.1.11, 3.6.1.40). Catalysed by exopolyphosphatase / guanosine-5'-triphosphate,3'-diphosphate pyrophosphatase: ppx (CATMQ487_50110).
* Guanosine 3',5'-bis(diphosphate) <=> GDP. Guanosine 3',5'-bis(diphosphate) + H2O <=> GDP + Diphosphate (R00336, EC 3.1.7.2). Catalysed by GTP diphosphokinase / guanosine-3',5'-bis(diphosphate) 3'-diphosphatase: CATMQ487_45020.
* GTP => 3',5'-Cyclic GMP. GTP <=> 3',5'-Cyclic GMP + Diphosphate (R00434, EC 4.6.1.1). Catalysed by adenylate cyclase: CATMQ487_35130.
* IDP <=> ITP. ATP + IDP <=> ADP + ITP (R00722, EC 2.7.4.6). Catalysed by nucleoside-diphosphate kinase: ndk.
* ITP => IMP. ITP + H2O <=> IMP + Diphosphate (R00720, EC 3.6.1.66). Catalysed by XTP/dITP diphosphohydrolase: CATMQ487_45090.
* ADP-ribose => D-Ribose 5-phosphate. ADP-ribose + H2O <=> AMP + D-Ribose 5-phosphate (R01054, EC 3.6.1.13, 3.6.1.-). Catalysed by ADP-ribose diphosphatase: CATMQ487_15780.
* alpha-D-Ribose 1-phosphate <=> D-Ribose 5-phosphate (R01057, EC 5.4.2.2). Catalysed by phosphoglucomutase: CATMQ487_26630.
* XTP => Xanthosine 5'-phosphate. XTP + H2O <=> Xanthosine 5'-phosphate + Diphosphate (R02720, EC 3.6.1.66). Catalysed by XTP/dITP diphosphohydrolase: CATMQ487_45090.
* dIDP <=> dITP. ATP + dIDP <=> ADP + dITP (R03530, EC 2.7.4.6). Catalysed by nucleoside-diphosphate kinase: ndk.
* dITP => 2'-Deoxyinosine 5'-phosphate. dITP + H2O <=> 2'-Deoxyinosine 5'-phosphate + Diphosphate (R03531, EC 3.6.1.66). Catalysed by XTP/dITP diphosphohydrolase: CATMQ487_45090.
* 3'-AMP => Adenosine. 3'-AMP + H2O <=> Adenosine + Orthophosphate (R01562, EC 3.1.3.6). Catalysed by 5'/3'-nucleotidase: surE.
* Guanosine 3'-phosphate => Guanosine. Guanosine 3'-phosphate + H2O <=> Guanosine + Orthophosphate (R02148, EC 3.1.3.6). Catalysed by 5'/3'-nucleotidase: surE.
* Sulfate => Adenylyl sulfate. ATP + Sulfate <=> Diphosphate + Adenylyl sulfate (R00529, EC 2.7.7.4). Catalysed by sulfate adenylyltransferase subunit 1: cysN (CATMQ487_20770); sulfate adenylyltransferase subunit 2: cysD_2 (CATMQ487_20760).

Modules complete in this genome:
* De novo purine biosynthesis, PRPP + glutamine => IMP (M00048)
* Adenine ribonucleotide biosynthesis, IMP => ADP,ATP (M00049)
* Guanine ribonucleotide biosynthesis, IMP => GDP,GTP (M00050)
* PRPP biosynthesis, ribose-5P => PRPP (M00005)
